L-homocysteine biosynthesis in Rhodoferax lacus

Class: Amino-acid biosynthesis. Proteins placed by automatic annotation (unreviewed entries).

Sub-pathway: L-homocysteine from S-adenosyl-L-homocysteine
Step 1 of 1: adenosylhomocysteinase (EC 3.13.2.1). Genes: ahcY (DIC66_14545, A0A3E1RAX8)
  S-adenosyl-L-homocysteine + H2O = L-homocysteine + adenosine [RHEA:21708]
